Complex: Predicted complex CNKSR1-CYTH1-CYTH2-CYTH3 and others
Organism: Homo sapiens
Complex Portal accession: CPX-20257

Components:
CYTH3 (Cytohesin-3, UniProt O43739)
CYTIP (Cytohesin-interacting protein, UniProt O60759)
CYTH1 (Cytohesin-1, UniProt Q15438)
CNKSR1 (Connector enhancer of kinase suppressor of ras 1, UniProt Q969H4)
CYTH2 (Cytohesin-2, UniProt Q99418)
FRMD4A (FERM domain-containing protein 4A, UniProt Q9P2Q2)

hu.MAP: huMAP3_03599.1
Evidence: machine learning method evidence used in automatic assertion (ECO:0008004)